Organism: Eucalyptus grandis
Source: MapMan bin assignment (MapMan 3, Phytozome 201)

Genes assigned to this bin (38):
LOC104429198 LOC104433239 LOC104456845 LOC104426283 LOC104429002 LOC104417549 LOC104443824 EUGRSUZ_G01777 EUGRSUZ_F01126 LOC104441683 LOC104424465 LOC104425532 LOC104448439 LOC104419230 LOC104450088 LOC104453430 LOC104445784 EUGRSUZ_B03414 LOC104425416 LOC104419225 LOC104450384 LOC104417548 EUGRSUZ_F01226 LOC104420906 XM_030625107.1
LOC104450726 LOC104438288 LOC104419641 LOC104441012 LOC120285857 EUGRSUZ_L03243 LOC104419696 LOC104442151 XM_030630133.1 LOC104447870 LOC104445403 LOC104443966 LOC104418816

MapMan bin: protein > degradation > ubiquitin > E2
Identifier: 29.5.11.3
Parent bin: protein > degradation > ubiquitin
